A KEGG organism pathway
Organism: Acidithiobacillus caldus ATCC 51756 (Prokaryotes > Bacteria > other Pseudomonadota > Acidithiobacillus)
Projected from a reference pathway through KEGG orthologs, so not all of it need apply to this organism.
Only part of this genome's gene assignments is listed here.

## Interactions and regulation (reference wiring, genes placed by orthology)
  Key: -> activation, -| inhibition, => induced expression, =| repressed expression, --- binding, -+- dissociation, ..> indirect effect, -/- lost interaction, ... state change.
  beta-Lactam antibiotics -| Acaty_c0477 [mrcA]/Acaty_c1196 [mrcA]; Acaty_c0727 [mrdA]/Acaty_c2217 [mrdA]/Acaty_c2536 [mrdA]; Acaty_c0695 [ftsI] group (Acaty_c0695 [ftsI], Acaty_c0715 [ftsI], Acaty_c2501 [ftsI], Acaty_c2532 [ftsI]); the complex of Acaty_c1349 [acrB]/Acaty_c1971 [acrB] + Acaty_c0480 [acrA]/Acaty_c0779 [acrA]

## Genes
  Acaty_c0269: Beta N-acetyl-glucosaminidase [K01207; EC 3.2.1.52]
  Acaty_c0480: Cobalt/zinc/cadmium efflux RND transporter, membrane fusion protein, CzcB family [K03585]
  Acaty_c0779: efflux transporter, RND family, MFP subunit [K03585]
  Acaty_c0695: Cell division protein FtsI (Peptidoglycan synthetase) [K03587; EC 3.4.16.4]
  Acaty_c0715: Cell division protein FtsI (Peptidoglycan synthetase) [K03587; EC 3.4.16.4]
  Acaty_c2501: Cell division protein FtsI (Peptidoglycan synthetase) [K03587; EC 3.4.16.4]
  Acaty_c2532: Cell division protein FtsI (Peptidoglycan synthetase) [K03587; EC 3.4.16.4]
  Acaty_c0477: Multimodular transpeptidase-transglycosylase [K05366; EC 2.4.99.28, 3.4.16.4]
  Acaty_c1196: Multimodular transpeptidase-transglycosylase [K05366; EC 2.4.99.28, 3.4.16.4]
  Acaty_c0727: Penicillin-binding protein 2 (PBP-2) [K05515; EC 3.4.16.4]
  Acaty_c2217: Penicillin-binding protein 2 (PBP-2) [K05515; EC 3.4.16.4]
  Acaty_c2536: Penicillin-binding protein 2 (PBP-2) [K05515; EC 3.4.16.4]
  Acaty_c1349: RND multidrug efflux transporter [K18138]
  Acaty_c1971: RND multidrug efflux transporter [K18138]

Name of this pathway: beta-Lactam resistance - Acidithiobacillus caldus ATCC 51756
KEGG pathway acz01501
Class: Human Diseases > Drug resistance: antimicrobial
